L-proline biosynthesis in Candida viswanathii

Class: Amino-acid biosynthesis. Proteins placed by automatic annotation (unreviewed entries).

Sub-pathway: L-glutamate 5-semialdehyde from L-glutamate
Step 2 of 2: glutamate-5-semialdehyde dehydrogenase (EC 1.2.1.41). Genes: PRO2_2 (Cantr_06076, A0A367XVA1), PRO2_0 (Cantr_00416, A0A367YEX3)
  L-glutamate 5-semialdehyde + phosphate + NADP(+) = L-glutamyl 5-phosphate + NADPH + H(+) [RHEA:19541]

Sub-pathway: L-glutamate 5-semialdehyde from L-ornithine
Step 1 of 1: ornithine aminotransferase (EC 2.6.1.13). Genes: CAR2 (Cantr_07032, A0A367XYV4)
  a 2-oxocarboxylate + L-ornithine = L-glutamate 5-semialdehyde + an L-alpha-amino acid [RHEA:13877]

Sub-pathway: L-proline from L-glutamate 5-semialdehyde
Step 1 of 1: pyrroline-5-carboxylate reductase (EC 1.5.1.2). Genes: PRO3 (Cantr_07152, A0A367XYW4)
  L-proline + NADP(+) = (S)-1-pyrroline-5-carboxylate + NADPH + 2 H(+) [RHEA:14109]
